# Bacterial secretion system - Mycolicibacterium litorale
KEGG pathway mll03070
Organism: Mycolicibacterium litorale (Prokaryotes > Bacteria > Actinomycetota > Mycolicibacterium)
Genes are placed on KEGG's reference pathway by orthology. The organism may not use every step.
Only part of this genome's gene assignments is listed here.
Class: Environmental Information Processing > Membrane transport

Gram-negative bacteria secrete a wide range of proteins whose functions include biogenesis of organelles, such as pilli and flagella, nutrient acquisition, virulence, and efflux of drugs and other toxins. Six distinct secretion systems have been shown to mediate protein export through the inner and outer membranes of Gram-negative bacteria. These pathways are highly conserved throughout the Gram-negative bacterial species. In Gram-positive bacteria, secreted proteins are commonly translocated across the single membrane by the Sec pathway or the two-arginine (Tat) pathway.

## Genes
  B1R94_18480: signal recognition particle-docking protein FtsY [K03110]
